A KEGG organism pathway
Organism: Desulfoglaeba alkanexedens (Prokaryotes > Bacteria > Thermodesulfobacteriota > Desulfoglaeba)
Projected from a reference pathway through KEGG orthologs, so not all of it need apply to this organism.

Interactions and regulation (reference wiring, genes placed by orthology)
  Orthophosphate is linked to the complex of FDQ92_13460 [pstB]/FDQ92_05725 [pstB] + pstA + pstC + FDQ92_13480 [pstS]/FDQ92_05720 [pstS] (relation type not given).
  Tungstate is linked to the complex of FDQ92_00275 [tupC] + FDQ92_00280 [tupB] + FDQ92_00285 [tupA] (relation type not given).
  Orthophosphoric monoester is linked to FDQ92_02840 [phnE] (relation type not given).
  Lipopolysaccharide is linked to the complex of FDQ92_03540 [wzt] + FDQ92_03535 [wzm]/FDQ92_03730 [wzm] (relation type not given).
  Alkanesulfonate is linked to the complex of FDQ92_12220 [ssuC] + FDQ92_12225 [ssuA] (relation type not given).
  Molybdate is linked to the complex of FDQ92_02475 [modC] + FDQ92_02470 [modB] + modA (relation type not given).
  Lipoprotein is linked to the complex of FDQ92_13070 [lolD] + FDQ92_13075 [lolC_E_F] (relation type not given).
  Lipopolysaccharide is linked to the complex of lptB + lptG + lptF (relation type not given).
  Betaine/Choline/L-Proline is linked to the complex of FDQ92_06455 [proW] + FDQ92_06450 [proX] (relation type not given).
  L-Valine/L-Leucine/L-Isoleucine is linked to the complex of FDQ92_13860 [livF]/FDQ92_01650 [livF] + FDQ92_13855 [livG]/FDQ92_01645 [livG] + FDQ92_13850 [livM]/FDQ92_01640 [livM] + FDQ92_13845 [livH]/FDQ92_01635 [livH] + FDQ92_13840 [livK]/FDQ92_01630 [livK]/FDQ92_02585 [livK] (relation type not given).
  Urea is linked to the complex of urtE + urtD + urtC + urtB + urtA (relation type not given).
  Phospholipid is linked to the complex of FDQ92_05595 [mlaF]/FDQ92_02725 [mlaF] + FDQ92_05590 [mlaE]/FDQ92_02720 [mlaE] + FDQ92_03200 [mlaC] + mlaD/FDQ92_05600 [mlaD] (relation type not given).
  Zinc cation is linked to the complex of FDQ92_08725 [znuC] + FDQ92_08720 [znuB] + FDQ92_08730 [znuA] (relation type not given).
  Cobalt ion is linked to the complex of cbiQ + cbiM + FDQ92_13440 [cbiO] (relation type not given).
  Nickel is linked to the complex of cbiQ + cbiM + FDQ92_13440 [cbiO] + FDQ92_10695 [cbiK]/FDQ92_13415 [cbiK] (relation type not given).

Genes
  FDQ92_00285: tungsten ABC transporter substrate-binding protein [K05772]
  FDQ92_00280: ABC transporter permease subunit [K05773]
  FDQ92_00275: ABC transporter ATP-binding protein [K06857; EC 7.3.2.6]
  FDQ92_12225: ABC transporter substrate-binding protein [K15553]
  FDQ92_12220: ABC transporter permease [K15554]
  modA (FDQ92_02465): molybdate ABC transporter substrate-binding protein [K02020]
  FDQ92_02470: iron ABC transporter permease [K02018]
  FDQ92_02475: ABC transporter ATP-binding protein [K02017; EC 7.3.2.5]
  FDQ92_06450: hypothetical protein [K02002]
  FDQ92_06455: proline/glycine betaine ABC transporter permease [K02001]
  FDQ92_03200: ABC transporter substrate-binding protein [K07323]
  mlaD (FDQ92_02715): outer membrane lipid asymmetry maintenance protein MlaD [K02067]
  FDQ92_05600: MCE family protein [K02067]
  FDQ92_05590: hypothetical protein [K02066]
  FDQ92_02720: ABC transporter permease [K02066]
  FDQ92_05595: ATP-binding cassette domain-containing protein [K02065]
  FDQ92_02725: ATP-binding cassette domain-containing protein [K02065]
  FDQ92_13480: phosphate ABC transporter substrate-binding protein [K02040]
  FDQ92_05720: PstS family phosphate ABC transporter substrate-binding protein [K02040]
  pstC (FDQ92_13475): phosphate ABC transporter permease subunit PstC [K02037]
  pstC (FDQ92_05710): phosphate ABC transporter permease subunit PstC [K02037]
  pstA (FDQ92_13470): phosphate ABC transporter permease PstA [K02038]
  pstA (FDQ92_05715): phosphate ABC transporter permease PstA [K02038]
  FDQ92_13460: phosphate ABC transporter ATP-binding protein [K02036; EC 7.3.2.1]
  FDQ92_05725: phosphate ABC transporter ATP-binding protein [K02036; EC 7.3.2.1]
  FDQ92_02840: phosphate/phosphonate ABC transporter permease [K02042]
  FDQ92_13840: ABC transporter substrate-binding protein [K01999]
  FDQ92_01630: ABC transporter substrate-binding protein [K01999]
  FDQ92_02585: ABC transporter substrate-binding protein [K01999]
  FDQ92_13845: branched-chain amino acid ABC transporter permease [K01997]
  FDQ92_01635: branched-chain amino acid ABC transporter permease [K01997]
  FDQ92_13850: branched-chain amino acid ABC transporter permease [K01998]
  FDQ92_01640: branched-chain amino acid ABC transporter permease [K01998]
  FDQ92_13855: ABC transporter ATP-binding protein [K01995]
  FDQ92_01645: ABC transporter ATP-binding protein [K01995]
  FDQ92_13860: ABC transporter ATP-binding protein [K01996]
  FDQ92_01650: ABC transporter ATP-binding protein [K01996]
  urtA (FDQ92_07290): urea ABC transporter substrate-binding protein [K11959]
  urtB (FDQ92_07285): urea ABC transporter permease subunit UrtB [K11960]
  urtC (FDQ92_07280): urea ABC transporter permease subunit UrtC [K11961]
  urtD (FDQ92_07275): urea ABC transporter ATP-binding protein UrtD [K11962]
  urtE (FDQ92_07270): urea ABC transporter ATP-binding subunit UrtE [K11963]
  FDQ92_08730: cation ABC transporter substrate-binding protein [K09815]
  FDQ92_08720: metal ABC transporter permease [K09816]
  FDQ92_08725: ABC transporter ATP-binding protein [K09817; EC 7.2.2.20]
  cbiM (FDQ92_13430): cobalt transporter CbiM [K02007]
  cbiQ (FDQ92_13435): cobalt ECF transporter T component CbiQ [K02008]
  FDQ92_13440: ABC transporter ATP-binding protein [K02006]
  FDQ92_10695: DUF4198 domain-containing protein [K10094]
  FDQ92_13415: DUF4198 domain-containing protein [K10094]
  FDQ92_13425: hypothetical protein [K16915]
  FDQ92_13420: carboxypeptidase regulatory-like domain-containing protein [K16915]
  FDQ92_03535: ABC transporter permease [K09690]
  FDQ92_03730: ABC transporter permease [K09690]
  FDQ92_03540: ABC transporter ATP-binding protein [K09691; EC 7.5.2.14]
  FDQ92_13075: lipoprotein-releasing ABC transporter permease subunit [K09808]
  FDQ92_13070: ABC transporter ATP-binding protein [K09810; EC 7.6.2.-]
  lptF (FDQ92_00105): LPS export ABC transporter permease LptF [K07091]
  lptF (FDQ92_15040): LPS export ABC transporter permease LptF [K07091]
  lptF (FDQ92_11580): LPS export ABC transporter permease LptF [K07091]
  lptG (FDQ92_00110): LPS export ABC transporter permease LptG [K11720]
  lptG (FDQ92_15045): LPS export ABC transporter permease LptG [K11720]
  lptG (FDQ92_11575): LPS export ABC transporter permease LptG [K11720]
  lptB (FDQ92_13370): LPS export ABC transporter ATP-binding protein [K06861; EC 7.5.2.5]
  FDQ92_08410: ABC transporter permease [K09811]
  ftsE (FDQ92_08415): cell division ATP-binding protein FtsE [K09812]
  msbA (FDQ92_13025): lipid A export permease/ATP-binding protein MsbA [K11085; EC 7.5.2.6]
  FDQ92_04450: ABC transporter ATP-binding protein [K18889]
  FDQ92_04455: ABC transporter ATP-binding protein [K18890]
  FDQ92_03550: type I secretion system permease/ATPase [K12536]

This pathway is ABC transporters - Desulfoglaeba alkanexedens.
KEGG pathway dax02010
Class: Environmental Information Processing > Membrane transport
